Organism: Terasakiispira papahanaumokuakeensis. Proteins placed by automatic annotation (unreviewed entries).

Sub-pathway: L-histidine from 5-phospho-alpha-D-ribose 1-diphosphate
Step 1 of 9: ATP phosphoribosyltransferase (EC 2.4.2.17). Genes: hisG (BFW38_03080, A0A1E2V6M9)
  1-(5-phospho-beta-D-ribosyl)-ATP + diphosphate = 5-phospho-alpha-D-ribose 1-diphosphate + ATP [RHEA:18473]
Step 2 of 9: phosphoribosyl-ATP diphosphatase (EC 3.6.1.31). Genes: hisE (BFW38_12400, A0A1E2VB22)
  1-(5-phospho-beta-D-ribosyl)-ATP + H2O = 1-(5-phospho-beta-D-ribosyl)-5'-AMP + diphosphate + H(+) [RHEA:22828]
Step 3 of 9: phosphoribosyl-AMP cyclohydrolase (EC 3.5.4.19); phosphoribosyl-ATP diphosphatase (EC 3.6.1.31). Genes: hisI (BFW38_07350, A0A1E2V958)
  1-(5-phospho-beta-D-ribosyl)-5'-AMP + H2O = 1-(5-phospho-beta-D-ribosyl)-5-[(5-phospho-beta-D-ribosylamino)methylideneamino]imidazole-4-carboxamide [RHEA:20049]
  1-(5-phospho-beta-D-ribosyl)-ATP + H2O = 1-(5-phospho-beta-D-ribosyl)-5'-AMP + diphosphate + H(+) [RHEA:22828]
Step 4 of 9: 1-(5-phosphoribosyl)-5-[(5-phosphoribosylamino)methylideneamino]imidazole-4-carboxamide isomerase (EC 5.3.1.16). Genes: hisA (BFW38_17505, A0A1E2VDK2)
  1-(5-phospho-beta-D-ribosyl)-5-[(5-phospho-beta-D-ribosylamino)methylideneamino]imidazole-4-carboxamide = 5-[(5-phospho-1-deoxy-D-ribulos-1-ylimino)methylamino]-1-(5-phospho-beta-D-ribosyl)imidazole-4-carboxamide [RHEA:15469]
Step 5 of 9: imidazole glycerol-phosphate synthase (EC 4.3.2.10). Genes: hisF (BFW38_17510, A0A1E2VDX8)
  5-[(5-phospho-1-deoxy-D-ribulos-1-ylimino)methylamino]-1-(5-phospho-beta-D-ribosyl)imidazole-4-carboxamide + L-glutamine = D-erythro-1-(imidazol-4-yl)glycerol 3-phosphate + 5-amino-1-(5-phospho-beta-D-ribosyl)imidazole-4-carboxamide + L-glutamate + H(+) [RHEA:24793]
Step 5 of 9: imidazole glycerol-phosphate synthase (EC 4.3.2.10); glutaminase (EC 3.5.1.2). Genes: hisH (BFW38_17500, A0A1E2VDG5)
  5-[(5-phospho-1-deoxy-D-ribulos-1-ylimino)methylamino]-1-(5-phospho-beta-D-ribosyl)imidazole-4-carboxamide + L-glutamine = D-erythro-1-(imidazol-4-yl)glycerol 3-phosphate + 5-amino-1-(5-phospho-beta-D-ribosyl)imidazole-4-carboxamide + L-glutamate + H(+) [RHEA:24793]
  L-glutamine + H2O = L-glutamate + NH4(+) [RHEA:15889]
Step 6 of 9: imidazoleglycerol-phosphate dehydratase (EC 4.2.1.19). Genes: hisB (BFW38_17495, A0A1E2VDI2)
  D-erythro-1-(imidazol-4-yl)glycerol 3-phosphate = 3-(imidazol-4-yl)-2-oxopropyl phosphate + H2O [RHEA:11040]
Step 7 of 9: histidinol-phosphate transaminase (EC 2.6.1.9). Genes: hisC (BFW38_03090, A0A1E2V6P1)
  L-histidinol phosphate + 2-oxoglutarate = 3-(imidazol-4-yl)-2-oxopropyl phosphate + L-glutamate [RHEA:23744]
Step 9 of 9: histidinol dehydrogenase (EC 1.1.1.23). Genes: hisD (BFW38_03085, A0A1E2V6P9)
  L-histidinol + 2 NAD(+) + H2O = L-histidine + 2 NADH + 3 H(+) [RHEA:20641]

Not placed at a step:
Other members. Genes: hisZ (BFW38_01595, A0A1E2V5Z1)

Pathway: L-histidine biosynthesis (amino-acid biosynthesis) in Terasakiispira papahanaumokuakeensis.
